Organism: Corticimicrobacter populi. Proteins placed by automatic annotation (unreviewed entries).

Sub-pathway: GDP-L-fucose from GDP-alpha-D-mannose
Step 2 of 2: GDP-L-fucose synthase (EC 1.1.1.271). Genes: fcl (DD235_12425, A0A2V1JVS4)
  GDP-beta-L-fucose + NADP(+) = GDP-4-dehydro-alpha-D-rhamnose + NADPH + H(+) [RHEA:18885]

Pathway: GDP-L-fucose biosynthesis via de novo pathway (nucleotide-sugar biosynthesis) in Corticimicrobacter populi.
